L-arabinan degradation in Amycolatopsis australiensis

Class: Glycan metabolism. Proteins placed by automatic annotation (unreviewed entries).

Other members. Genes: SAMN04489730_5698 (A0A1K1SHB5)
